# Glutathione metabolism - Halosquirtibacter xylanolyticus
KEGG pathway hxy00480
Organism: Halosquirtibacter xylanolyticus (Prokaryotes > Bacteria > Bacteroidota > Halosquirtibacter)
Genes are placed on KEGG's reference pathway by orthology. The organism may not use every step.
Only part of this genome's gene assignments is listed here.
Class: Metabolism > Metabolism of other amino acids

## Reactions
- L-Glutamate => gamma-L-Glutamyl-L-cysteine. ATP + L-Glutamate + L-Cysteine <=> ADP + Orthophosphate + gamma-L-Glutamyl-L-cysteine (R00894, EC 6.3.2.2). Catalysed by glutamate---cysteine ligase / glutathione synthase: gshAB (K5X82_00660).
- gamma-L-Glutamyl-L-cysteine => Glutathione. ATP + gamma-L-Glutamyl-L-cysteine + Glycine <=> ADP + Orthophosphate + Glutathione (R00497, EC 6.3.2.3). Catalysed by glutamate---cysteine ligase / glutathione synthase: gshAB.
- NADP+ => NADPH. 6-Phospho-D-gluconate + NADP+ <=> D-Ribulose 5-phosphate + CO2 + NADPH + H+ (R01528, EC 1.1.1.44). Catalysed by 6-phosphogluconate dehydrogenase: gnd (K5X82_17940).
- NADP+ => NADPH. beta-D-Glucose 6-phosphate + NADP+ <=> D-Glucono-1,5-lactone 6-phosphate + NADPH + H+ (R02736, EC 1.1.1.363, 1.1.1.49). Catalysed by glucose-6-phosphate 1-dehydrogenase: zwf (K5X82_16515).
